One subsystem of Gut microbiome atlas model msp_1030, a genome-scale metabolic model of unclassified Oscillospiraceae (metagenomic species pangenome msp_1030): 3 reactions.
The model file names no subsystems; reactions are grouped by the subsystem or pathway that their identifiers have in BiGG, VMH, KEGG or MetaCyc, so a group may be only a fragment of its pathway.

reaction | equation | compartment | EC | gene rule | PMID
L-Glutamate racemase | L-Glutamate ⇌ D-Glutamate | cytosol | 5.1.1.3 | - | -
UDP-N-acetylmuramoyl-L-alanine:D-glutamate ligase(ADP-forming) | ATP + D-Glutamate + UDP-N-acetylmuramoyl-L-alanine → ADP + Phosphate + H+ + UDP-N-acetylmuramoyl-L-alanyl-D-glutamate | cytosol | 6.3.2.9 | - | -
UDP-N-acetylmuramate:L-alanine ligase (ADP-forming) | ATP + L-Alanine + UDP-MurNAc → ADP + Phosphate + H+ + UDP-N-acetylmuramoyl-L-alanine | cytosol | 6.3.2.8 | - | -

Subsystem: D-Glutamine and D-glutamate metabolism